A KEGG organism pathway
Organism: Ectothiorhodospira sp. BSL-9 (Prokaryotes > Bacteria > other Gammaproteobacteria > Ectothiorhodospira)
Genes are placed on KEGG's reference pathway by orthology. The organism may not use every step.

## Reaction sequence 1
1. Pyruvate => (S)-2-Acetolactate. (S)-2-Acetolactate + CO2 <=> 2 Pyruvate (R00226, EC 2.2.1.6). Catalysed by acetolactate synthase I/II/III large subunit: ECTOBSL9_0208, ECTOBSL9_1260; acetolactate synthase I/III small subunit: ECTOBSL9_0207; acetolactate synthase II small subunit: ECTOBSL9_1261.
2. (S)-2-Acetolactate <=> 3-Hydroxy-3-methyl-2-oxobutanoic acid (R05071, EC 1.1.1.86). Catalysed by ketol-acid reductoisomerase: ECTOBSL9_0206.
3. 3-Hydroxy-3-methyl-2-oxobutanoic acid <=> (R)-2,3-Dihydroxy-3-methylbutanoate. (R)-2,3-Dihydroxy-3-methylbutanoate + NADP+ <=> 3-Hydroxy-3-methyl-2-oxobutanoic acid + NADPH + H+ (R04440, EC 1.1.1.86). Catalysed by ketol-acid reductoisomerase: ECTOBSL9_0206.
* Alternative to steps 2-3: (S)-2-Acetolactate => (R)-2,3-Dihydroxy-3-methylbutanoate. (R)-2,3-Dihydroxy-3-methylbutanoate + NADP+ <=> (S)-2-Acetolactate + NADPH + H+ (R04439, EC 1.1.1.86). Catalysed by ketol-acid reductoisomerase: ECTOBSL9_0206.
4. (R)-2,3-Dihydroxy-3-methylbutanoate => 3-Methyl-2-oxobutanoic acid. (R)-2,3-Dihydroxy-3-methylbutanoate <=> 3-Methyl-2-oxobutanoic acid + H2O (R04441, EC 4.2.1.9). Catalysed by dihydroxy-acid dehydratase: ECTOBSL9_0494.
5. 3-Methyl-2-oxobutanoic acid => L-Valine. L-Valine + 2-Oxoglutarate <=> 3-Methyl-2-oxobutanoic acid + L-Glutamate (R01214, EC 2.6.1.42). Catalysed by branched-chain amino acid aminotransferase: ECTOBSL9_0480.
6. New starting compound: 2-Oxobutanoate => (S)-2-Aceto-2-hydroxybutanoate. Pyruvate + 2-Oxobutanoate <=> (S)-2-Aceto-2-hydroxybutanoate + CO2 (R08648, EC 2.2.1.6). Catalysed by acetolactate synthase I/II/III large subunit: ECTOBSL9_0208, ECTOBSL9_1260; acetolactate synthase I/III small subunit: ECTOBSL9_0207; acetolactate synthase II small subunit: ECTOBSL9_1261.
7. (S)-2-Aceto-2-hydroxybutanoate <=> (R)-3-Hydroxy-3-methyl-2-oxopentanoate (R05069, EC 1.1.1.86). Catalysed by ketol-acid reductoisomerase: ECTOBSL9_0206.
8. (R)-3-Hydroxy-3-methyl-2-oxopentanoate <=> (R)-2,3-Dihydroxy-3-methylpentanoate. (R)-2,3-Dihydroxy-3-methylpentanoate + NADP+ <=> (R)-3-Hydroxy-3-methyl-2-oxopentanoate + NADPH + H+ (R05068, EC 1.1.1.86). Catalysed by ketol-acid reductoisomerase: ECTOBSL9_0206.
9. (R)-2,3-Dihydroxy-3-methylpentanoate => (S)-3-Methyl-2-oxopentanoic acid. (R)-2,3-Dihydroxy-3-methylpentanoate <=> (S)-3-Methyl-2-oxopentanoic acid + H2O (R05070, EC 4.2.1.9). Catalysed by dihydroxy-acid dehydratase: ECTOBSL9_0494.
10. (S)-3-Methyl-2-oxopentanoic acid => L-Isoleucine. L-Isoleucine + 2-Oxoglutarate <=> (S)-3-Methyl-2-oxopentanoic acid + L-Glutamate (R02199, EC 2.6.1.42). Catalysed by branched-chain amino acid aminotransferase: ECTOBSL9_0480.

## Reaction sequence 2
1. 3-Methyl-2-oxobutanoic acid + Acetyl-CoA => alpha-Isopropylmalate. alpha-Isopropylmalate + CoA <=> Acetyl-CoA + 3-Methyl-2-oxobutanoic acid + H2O (R01213, EC 2.3.3.13). Catalysed by 2-isopropylmalate synthase: ECTOBSL9_1948.
2. alpha-Isopropylmalate <=> (2R,3S)-3-Isopropylmalate. alpha-Isopropylmalate <=> 2-Isopropylmaleate + H2O (R03968, EC 4.2.1.33). Catalysed by 3-isopropylmalate/(R)-2-methylmalate dehydratase large subunit: ECTOBSL9_2066; 3-isopropylmalate/(R)-2-methylmalate dehydratase small subunit: ECTOBSL9_2067. Then: (2R,3S)-3-Isopropylmalate <=> 2-Isopropylmaleate + H2O (R04001, EC 4.2.1.33). Catalysed by 3-isopropylmalate/(R)-2-methylmalate dehydratase large subunit: ECTOBSL9_2066; 3-isopropylmalate/(R)-2-methylmalate dehydratase small subunit: ECTOBSL9_2067.
3. (2R,3S)-3-Isopropylmalate => 4-Methyl-2-oxopentanoate. (2R,3S)-3-Isopropylmalate + NAD+ <=> (2S)-2-Isopropyl-3-oxosuccinate + NADH + H+ (R04426, EC 1.1.1.85). Catalysed by 3-isopropylmalate dehydrogenase: ECTOBSL9_2068. Then: 4-Methyl-2-oxopentanoate + CO2 <=> (2S)-2-Isopropyl-3-oxosuccinate (R01652). Non-enzymatic.

## Reaction sequence 3 (genes listed for only part of it)
1. Pyruvate => (R)-2-Methylmalate. Reaction R07399. No gene is listed for this step.
2. (R)-2-Methylmalate => 2-Methylmaleate. (R)-2-Methylmalate <=> 2-Methylmaleate + H2O (R03896, EC 4.2.1.35). Catalysed by 3-isopropylmalate/(R)-2-methylmalate dehydratase large subunit: ECTOBSL9_2066; 3-isopropylmalate/(R)-2-methylmalate dehydratase small subunit: ECTOBSL9_2067.
3. 2-Methylmaleate => D-erythro-3-Methylmalate. 2-Methylmaleate + H2O <=> D-erythro-3-Methylmalate (R03898, EC 4.2.1.35). Catalysed by 3-isopropylmalate/(R)-2-methylmalate dehydratase large subunit: ECTOBSL9_2066; 3-isopropylmalate/(R)-2-methylmalate dehydratase small subunit: ECTOBSL9_2067.
4. D-erythro-3-Methylmalate => 2-Oxobutanoate. 2-Oxobutanoate + CO2 + NADH + H+ <=> D-erythro-3-Methylmalate + NAD+ (R00994, EC 1.1.1.85). Catalysed by 3-isopropylmalate dehydrogenase: ECTOBSL9_2068.

## Further reactions
* L-Threonine => 2-Oxobutanoate. L-Threonine <=> 2-Oxobutanoate + Ammonia (R00996, EC 4.3.1.19). Catalysed by threonine dehydratase: ECTOBSL9_1852.
* L-Leucine <=> 4-Methyl-2-oxopentanoate. L-Leucine + 2-Oxoglutarate <=> 4-Methyl-2-oxopentanoate + L-Glutamate (R01090, EC 2.6.1.42). Catalysed by branched-chain amino acid aminotransferase: ECTOBSL9_0480.

## Compounds on the reference map, across all species
Pyruvate; Acetyl-CoA; 2-Oxobutanoate; L-Leucine; 3-Methyl-2-oxobutanoic acid; L-Valine; L-Threonine; 4-Methyl-2-oxopentanoate; L-Isoleucine; (S)-3-Methyl-2-oxopentanoic acid; 2-Methylmaleate; alpha-Isopropylmalate; (R)-2-Methylmalate; 2-Isopropylmaleate; 3-Hydroxy-3-methyl-2-oxobutanoic acid; (2S)-2-Isopropyl-3-oxosuccinate; (R)-2,3-Dihydroxy-3-methylbutanoate; (2R,3S)-3-Isopropylmalate; (S)-2-Aceto-2-hydroxybutanoate; (R)-2,3-Dihydroxy-3-methylpentanoate; (S)-2-Acetolactate; D-erythro-3-Methylmalate; (R)-3-Hydroxy-3-methyl-2-oxopentanoate

This pathway is Valine, leucine and isoleucine biosynthesis - Ectothiorhodospira sp. BSL-9.
KEGG pathway ebs00290
Class: Metabolism > Amino acid metabolism

## Modules complete in this genome
* Valine/isoleucine biosynthesis, pyruvate => valine / 2-oxobutanoate => isoleucine (M00019)
* Isoleucine biosynthesis, threonine => 2-oxobutanoate => isoleucine (M00570)
* Leucine biosynthesis, 2-oxoisovalerate => 2-oxoisocaproate (M00432)

## Related pathways
* Glycine, serine and threonine metabolism; Valine, leucine and isoleucine degradation; Pyruvate metabolism
